# Glyoxylate and dicarboxylate metabolism - Acromyrmex echinatior (Panamanian leafcutter ant)
KEGG pathway aec00630
Organism: Acromyrmex echinatior (Panamanian leafcutter ant) (Eukaryotes > Animals > Insects > Hymenoptera)
Projected from a reference pathway through KEGG orthologs, so not all of it need apply to this organism.
Class: Metabolism > Carbohydrate metabolism

[Photorespiration (module M00532, partly present)]
(1) D-Ribulose 1,5-bisphosphate => 2-Phosphoglycolate + 3-Phospho-D-glycerate. Reaction R03140. No gene is listed for this step.
(2) 2-Phosphoglycolate => Glycolate. 2-Phosphoglycolate + H2O <=> Glycolate + Orthophosphate (R01334, EC 3.1.3.18). Catalysed by phosphoglycolate phosphatase: 105144820.
(3) Glycolate + Oxygen <=> Glyoxylate + Hydrogen peroxide (R00475, EC 1.1.3.15). Catalysed by (S)-2-hydroxy-acid oxidase: Hao (105153081).
(4) Hydrogen peroxide => Oxygen. 2 Hydrogen peroxide <=> Oxygen + 2 H2O (R00009, EC 1.11.1.6). Catalysed by catalase: Cat (105151151).
(5) From the product of step 3: Glyoxylate + L-Glutamate => 2-Oxoglutarate + Glycine. Reaction R00372. No gene is listed for this step.
(6) Glycine => L-Serine. 5,10-Methylenetetrahydrofolate + Glycine + H2O <=> Tetrahydrofolate + L-Serine (R00945, EC 2.1.2.1). Catalysed by glycine hydroxymethyltransferase: Shmt (105148472).
(7) L-Serine + Glyoxylate => Hydroxypyruvate + Glycine. Reaction R00588. No gene is listed for this step.
(8) Hydroxypyruvate => D-Glycerate. D-Glycerate + NAD+ <=> Hydroxypyruvate + NADH + H+ (R01388, EC 1.1.1.81). Catalysed by glyoxylate/hydroxypyruvate reductase: 105152166, 105147722. Alternatively: D-Glycerate + NADP+ <=> Hydroxypyruvate + NADPH + H+ (R01392, EC 1.1.1.79, 1.1.1.81). Catalysed by glyoxylate/hydroxypyruvate reductase: 105152166, 105147722.
(9) D-Glycerate => 3-Phospho-D-glycerate. Reaction R01514. No gene is listed for this step.
(10) From the product of step 7: Glycine => Ammonia. Glycine + Tetrahydrofolate + NAD+ <=> 5,10-Methylenetetrahydrofolate + Ammonia + CO2 + NADH + H+ (R01221, EC 1.4.1.27). Catalysed by glycine cleavage system P protein (glycine dehydrogenase): 105154421; dihydrolipoyl dehydrogenase: 105146605; glycine cleavage system T protein (aminomethyltransferase): 105143728; glycine cleavage system H protein: ppl (105145766).

[Glyoxylate cycle (module M00012, partly present)]
(1) Acetyl-CoA + Oxaloacetate <=> Citrate. Citrate + CoA <=> Acetyl-CoA + H2O + Oxaloacetate (R00351, EC 2.3.3.1). Catalysed by citrate synthase: 105147773, kdn (105154492).
(2) Citrate <=> cis-Aconitate. Citrate <=> cis-Aconitate + H2O (R01325, EC 4.2.1.3). Catalysed by aconitate hydratase: 105148173, 105152096.
(3) cis-Aconitate <=> Isocitrate. Isocitrate <=> cis-Aconitate + H2O (R01900, EC 4.2.1.3). Catalysed by aconitate hydratase: 105148173, 105152096.
(4) Isocitrate => Glyoxylate. Reaction R00479. No gene is listed for this step.
(5) Acetyl-CoA + Glyoxylate => (S)-Malate. Reaction R00472 or R00473 then R10612. No gene is listed for this step.
(6) (S)-Malate <=> Oxaloacetate. (S)-Malate + NAD+ <=> Oxaloacetate + NADH + H+ (R00342, EC 1.1.1.37). Catalysed by malate dehydrogenase: Mdh1 (105146275); malate dehydrogenase: Mdh2 (105147593), 105152818.

[Further reactions]
* Acetyl-CoA => Acetoacetyl-CoA. 2 Acetyl-CoA <=> CoA + Acetoacetyl-CoA (R00238, EC 2.3.1.9). Catalysed by acetyl-CoA C-acetyltransferase: Acat2 (105146432), Acat1 (105148031).
* Glycolate <=> Glyoxylate. Glycolate + NADP+ <=> Glyoxylate + NADPH + H+ (R00465, EC 1.1.1.79). Catalysed by glyoxylate/hydroxypyruvate reductase: 105152166, 105147722.
* L-Glutamate => L-Glutamine. ATP + L-Glutamate + Ammonia <=> ADP + Orthophosphate + L-Glutamine (R00253, EC 6.3.1.2). Catalysed by glutamine synthetase: Gs2 (105146158).
* Hydroxypyruvate <=> 2-Hydroxy-3-oxopropanoate (R01394, EC 5.3.1.22). Catalysed by hydroxypyruvate isomerase: Gip (105146738).
* D-Glycerate => 2-Phospho-D-glycerate. D-Glycerate + ATP <=> 2-Phospho-D-glycerate + ADP (R08572, EC 2.7.1.165). Catalysed by glycerate 2-kinase: 105147927.
* Acetate => Acetyl-CoA. ATP + Acetate + CoA <=> AMP + Diphosphate + Acetyl-CoA (R00235, EC 6.2.1.1). Catalysed by acetyl-CoA synthetase: AcCoAS (105153789).
* N-Formylderivatives => Formate. L-Formylkynurenine + H2O <=> Formate + L-Kynurenine (R01959, EC 3.5.1.9). Catalysed by arylformamidase: KFase (105146214).

[Modules complete in this genome]
* Glycine cleavage system (M00621)
